2-deoxy-D-ribose 1-phosphate degradation in Stieleria neptunia

Class: Carbohydrate degradation. Proteins placed by automatic annotation (unreviewed entries).

Sub-pathway: D-glyceraldehyde 3-phosphate and acetaldehyde from 2-deoxy-alpha-D-ribose 1-phosphate
Step 2 of 2: deoxyribose-phosphate aldolase (EC 4.1.2.4). Genes: deoC2 (Enr13x_75910, A0A518I3K0)
  2-deoxy-D-ribose 5-phosphate = D-glyceraldehyde 3-phosphate + acetaldehyde [RHEA:12821]
